Vitamins and Cofactor Biosynthesis in Bosea robiniae DSM 26672
Subsystem of EMBL GEMs Bosea robiniae DSM 26672, a genome-scale metabolic model of Bosea robiniae DSM 26672. It holds 4 reactions and 4 genes.
The model file names no subsystems; reactions are grouped by the subsystem or pathway that their identifiers have in BiGG, VMH, KEGG or MetaCyc, so a group may be only a fragment of its pathway.

- CoA + H2O → 2 H+ + Pantetheine 4'-phosphate + Adenosine 3',5'-bisphosphate in the cytosol. Acyl Carrier Protein Synthase (EC 3.6.1.-), encoded by WP_091856647.1.
- D-4'-Phosphopantothenate + CTP + L-Cysteine → N-((R)-4-Phosphopantothenoyl)-L-cysteine + CDP + H+ + Phosphate in the cytosol. Phosphopantothenate-cysteine ligase (EC 6.3.2.5), encoded by WP_091857439.1.
- 2 S-Adenosyl-L-methionine + Coproporphyrinogen III + 2 NADPH + 2 Ferredoxin (oxidized form 4:2) → 2 CO2 + 2 5'-Deoxyadenosine + 2 H+ + 2 L-Methionine + 2 NADP+ + Protoporphyrinogen IX + 2 Ferredoxin (reduced form 4:2) in the cytosol. Oxygen Independent coproporphyrinogen-III oxidase, encoded by WP_091857390.1.
- 2-C-methyl-D-erythritol 2,4-cyclodiphosphate + H+ + Ferredoxin (reduced form 4:2) → 1-hydroxy-2-methyl-2-(E)-butenyl 4-diphosphate + H2O + Ferredoxin (oxidized form 4:2) in the cytosol. 2C-methyl-D-erythritol 2,4 cyclodiphosphate dehydratase, encoded by WP_061969945.1.

Genes: WP_091856647.1, WP_091857390.1, WP_061969945.1, WP_091857439.1